EMBL GEMs Dolichospermum circinale AWQC310F: Sulfur metabolism
Organism: Dolichospermum circinale AWQC310F
3 reactions and 1 gene.
The model file names no subsystems; reactions are grouped by the subsystem or pathway that their identifiers have in BiGG, VMH, KEGG or MetaCyc, so a group may be only a fragment of its pathway.

- Reduced FMN + O2 + Taurine => Aminoacetaldehyde + FMN + H+ + H2O + Sulfite in the cytosol. FMNH2 dependent monooxygenase, encoded by WP_028084163.1.
- Aminoacetaldehyde + H2O + NAD+ => Glycine + 2 H+ + NADH in the cytosol. Aminoacetaldehyde oxidation, no gene assigned.
- 3 Menaquinol 8 [cytosol] + 2 H+ [periplasm] + Sulfite [periplasm] => 3 Menaquinone 8 [cytosol] + 3 H2O [periplasm] + Hydrogen sulfide [periplasm]. Sulfite reductase (menaquinol) periplasmic, no gene assigned.